Organism: Citrus clementina
Source: MapMan bin assignment (PLAZA 5.0)

Genes assigned to this bin (2):
- LOC18032323 (pyrimidine-specific ribonucleoside hydrolase RihA)
- LOC18041276 (uncharacterized LOC18041276)

MapMan bin: Nucleotide metabolism > purines > extracellular ATP > nucleoside hydrolase (NSH3)
Identifier: 6.1.6.4
Parent bin: Nucleotide metabolism > purines > extracellular ATP
